9601 (GEMsforTrophicLevels): Phenylalanine metabolism
Organism: Pongo abelii
6 reactions and 3 genes.

1. Phenylalanine Transaminase, Mitochondrial (PHETA1m), EC 2.6.1.58
   AKG + phenylalanine <-> glutamate + phenylpyruvate  (mitochondria)
   Genes: GOT2 or TAT

2. Formation of Phenyl-Lactate (PHLAC), EC 1.1.1.28
   NAD+ + Phenyllactate <-> H+ + NADH + phenylpyruvate  (cytosol)

3. Hydroxylation of 3- (3-Hydroxyphenyl)Propionate (3HPPPNOHc), EC 3.1.1.4
   H+ + NADPH + O2 + 3-(3-Hydroxy-Phenyl)Propionate -> H2O + NADP+ + 3-(3-Hydroxy-Phenyl)Propionate Hydroxy Derivative  (cytosol)
   Evidence: PMID 11375750

4. Glucuronidation of 3- (3-Hydroxyphenyl)Propionate Hydroxy Derivative (3HPPPNOHGLUCc)
   UDP-glucuronate + 3-(3-Hydroxy-Phenyl)Propionate Hydroxy Derivative -> H+ + UDP + 3-(3-Hydroxy-Phenyl)Propionate Hydroxy Derivative Glucuronide  (cytosol)
   Evidence: PMID 11375750

5. Phenylacetate Coenzyme A Ligase, Mitochondrial (PACCOALm)
   ATP + CoA + phenylacetate -> AMP + PPi + phenylacetyl-CoA  (mitochondria)

6. Glycine-N-Acetyltransferase (GLYNATm)
   glycine + phenylacetyl-CoA <-> CoA + H+ + phenylacetylglycine  (mitochondria)
   Genes: GLYAT
   Evidence: PMID 18854818, 21591676

Genes: GOT2, TAT, GLYAT